Organism: Amborella trichopoda
Source: MapMan bin assignment (PLAZA 5.0)

Genes assigned to this bin (2):
- ATR0691G013
- ATR1102G047

MapMan bin: Lipid metabolism > sphingolipid biosynthesis > ceramide synthase (LOH)
Identifier: 5.4.6
Parent bin: Lipid metabolism > sphingolipid biosynthesis
